One subsystem of Path2Models BMID000000141103, a genome-scale metabolic model of Tribolium castaneum: 15 reactions and 26 genes.
The model assigns no subsystems; reactions are grouped by the KEGG pathway of their KEGG reaction, so a group may be only a fragment of its pathway. Arrows are two-way because the pipeline did not curate directions.

reaction | equation | compartment | EC | gene rule | PMID
ATP:(R)-glycerate 3-phosphotransferase | H(+) + 3-phospho-D-glycerate + ADP <-> D-glycerate + ATP | intracellular | 2.7.1.31 | LOC662704 | -
D-Glyceraldehyde:NAD+ oxidoreductase | H2O + D-glyceraldehyde + NAD(+) <-> 2 H(+) + NADH(2-) + D-glycerate | intracellular | 1.2.1.3 | Aldh or Aldh7A1 or LOC659438 | -
Glycerol:NAD+ oxidoreductase | H(+) + NADH(2-) + D-glyceraldehyde <-> NAD(+) + alditol | intracellular | 1.1.1.1, 1.1.1.2, 1.1.1.21, 1.1.1.6, 1.1.1.72 | LOC657943 or LOC658019 or LOC658097 | -
ATP:glycerol 3-phosphotransferase | H(+) + sn-glycerol 3-phosphate(2-) + ADP <-> ATP + alditol | intracellular | 2.7.1.30 | Gk1 or LOC656248 or LOC657756 | -
Glycerol:NADP+ oxidoreductase | H(+) + D-glyceraldehyde + NADPH <-> NADP(+) + alditol | intracellular | 1.1.1.1, 1.1.1.2, 1.1.1.21, 1.1.1.72 | LOC657943 or LOC658019 or LOC658097 | -
sn-glycerol-3-phosphate phosphohydrolase | H2O + sn-glycerol 3-phosphate(2-) <-> alditol + phosphate | intracellular | 3.1.3.21 | Gk1 or LOC656248 or LOC657756 | -
triacylglycerol acylhydrolase | H2O + a triacylglycerol <-> H(+) + 1,2-diacyl-sn-glycerol + fatty acid anion | intracellular | 3.1.1.3, 3.1.1.34, 3.1.1.79 | LOC657679 or mdy | -
acyl-CoA:1,2-diacyl-sn-glycerol O-acyltransferase | CoA + a triacylglycerol <-> acyl-CoA + 1,2-diacyl-sn-glycerol | intracellular | 2.3.1.20 | mdy or LOC657679 | -
1,2-diacyl-sn-glycerol 3-phosphate phosphohydrolase | 1,2-diacyl-sn-glycerol + phosphate <-> a 1,2-diacylglycerol-3-phosphate + H2O | intracellular | 3.1.3.4, 3.1.3.81 | LOC659825 or Lpin or LOC654869 or rdgA or Dgk | -
acyl-CoA:1-acyl-sn-glycerol-3-phosphate 2-O-acyltransferase | a 1,2-diacylglycerol-3-phosphate + CoA <-> 1-acyl-sn-glycerol 3-phosphate + acyl-CoA | intracellular | 2.3.1.51 | Agpat1 or Agpat2 or LOC658542 or LOC659586 or oys | -
acyl-CoA:sn-glycerol-3-phosphate 1-O-acyltransferase | CoA + 1-acyl-sn-glycerol 3-phosphate <-> acyl-CoA + sn-glycerol 3-phosphate(2-) | intracellular | 2.3.1.15 | mino or Gpat4 | -
ATP:1,2-diacylglycerol 3-phosphotransferase | H(+) + a 1,2-diacylglycerol-3-phosphate + ADP <-> ATP + 1,2-diacyl-sn-glycerol | intracellular | 2.7.1.107 | LOC654869 or rdgA or Dgk or LOC659825 or Lpin | -
1,2-diacyl-sn-glycerol acylhydrolase | H2O + 1,2-diacyl-sn-glycerol <-> H(+) + a monoacylglycerol + fatty acid anion | intracellular | 3.1.1.-, 3.1.1.3, 3.1.1.79 | LOC657679 | -
ATP:glycerone phosphotransferase | H(+) + ADP + glycerone phosphate <-> ATP + glycerone | intracellular | 2.7.1.29 | LOC658745 | -
Digalactosyl-diacylglycerol galactohydrolase | 3-[alpha-D-galactosyl-(1->6)-beta-D-galactosyl]-1,2-diacyl-sn-glycerol + H2O <-> D-galactopyranose + 1,2-diacyl-3-beta-D-galactosyl-sn-glycerol | intracellular | 3.2.1.22 | LOC662197 | -

Subsystem: Glycerolipid metabolism